A KEGG organism pathway
Organism: Metapseudomonas lalkuanensis (Prokaryotes > Bacteria > other Gammaproteobacteria > Metapseudomonas)
The steps and any description are KEGG's general ones. This genome's genes are matched to them by orthology.

Genes:
  FXN65_07355: ribonuclease III [K03685; EC 3.1.26.3]
  FXN65_25415: oligoribonuclease [K13288; EC 3.1.-.-]
  FXN65_24580: serine protein kinase RIO [K07178; EC 2.7.11.1]

This pathway is Ribosome biogenesis in eukaryotes - Metapseudomonas lalkuanensis.
KEGG pathway plal03008
Class: Genetic Information Processing > Translation

Ribosomes are the cellular factories responsible for making proteins. In eukaryotes, ribosome biogenesis involves the production and correct assembly of four rRNAs and about 80 ribosomal proteins. It requires hundreds of factors not present in the mature particle. In the absence of these proteins, ribosome biogenesis is stalled and cell growth is terminated even under optimal growth conditions. The primary pre-rRNA transcript is assembled into the 90S pre-ribosome, which contains both 40S and 60S assembly factors. Within this complex, the pre-rRNA is cleaved. pre-60S ribosomes are subjected to several sequential processing steps in the nucleoplasm involving numerous assembly intermediates before it is exported to the cytoplasm and matured into the 60S ribosomal subunit. The pre-40S ribosome is matured to the small ribosomal subunit in the cytoplasm by cleavage.
